Glycerophospholipid metabolism in Latilactobacillus fuchuensis

Class: Membrane lipid metabolism. Proteins placed by automatic annotation (unreviewed entries).

Member: glycerol-3-phosphate dehydrogenase [NAD(P)(+)] (EC 1.1.1.94); glycerol-3-phosphate dehydrogenase (NAD(+)) (EC 1.1.1.8). Genes: gpsA (LFUMFP_170040, A0A2N9DU89)
  sn-glycerol 3-phosphate + NAD(+) = dihydroxyacetone phosphate + NADH + H(+) [RHEA:11092]
  sn-glycerol 3-phosphate + NADP(+) = dihydroxyacetone phosphate + NADPH + H(+) [RHEA:11096]
